Lipoprotein biosynthesis (N-acyl transfer) in Yersinia thracica

Class: Protein modification. Proteins placed by automatic annotation (unreviewed entries).

Member: apolipoprotein N-acyltransferase (EC 2.3.1.269). Genes: lnt (ERS008472_00690, A0A0T9NK17)
  N-terminal S-1,2-diacyl-sn-glyceryl-L-cysteinyl-[lipoprotein] + a glycerophospholipid = N-acyl-S-1,2-diacyl-sn-glyceryl-L-cysteinyl-[lipoprotein] + a 2-acyl-sn-glycero-3-phospholipid + H(+) [RHEA:48228]
